AGORA2 Fusobacterium nucleatum 13 3C: Histidine metabolism
Organism: Fusobacterium nucleatum 13 3C
4 reactions and 4 genes.

reaction | equation | compartment | EC | gene rule | PMID
Histidase | L-histidine => Ammonium + Urocanate | cytosol | 4.3.1.3 | HMPREF2085_RS08240 | -
Urocanase | Water + Urocanate => 4-Imidazolone-5-propanoate | cytosol | 4.2.1.49 | HMPREF2085_RS08235 | -
Imidazolonepropionase | 4-Imidazolone-5-propanoate + Water => N-Formimidoyl-L-glutamate + proton | cytosol | 3.5.2.7 | HMPREF2085_RS08485 | -
formimidoylglutamase | N-Formimidoyl-L-glutamate + Water + proton => Formamide + L-glutamate | cytosol | 3.5.3.8 | HMPREF2085_RS08985 | -